Purine nucleoside salvage in Streptomyces antnestii

Class: Purine metabolism. Proteins placed by automatic annotation (unreviewed entries).

Member: purine-nucleoside phosphorylase (EC 2.4.2.1). Genes: EOT10_25025 (A0A437PGR7)
  a purine D-ribonucleoside + phosphate = a purine nucleobase + alpha-D-ribose 1-phosphate [RHEA:19805]
Member: purine-nucleoside phosphorylase (EC 2.4.2.1). Genes: EOT10_40760 (A0A3S2XGU4)
  a purine 2'-deoxy-D-ribonucleoside + phosphate = a purine nucleobase + 2-deoxy-alpha-D-ribose 1-phosphate [RHEA:36431]
